# alpha-Linolenic acid metabolism - Caldilinea aerophila
KEGG pathway cap00592
Organism: Caldilinea aerophila (Prokaryotes > Bacteria > Chloroflexota > Caldilinea)
Projected from a reference pathway through KEGG orthologs, so not all of it need apply to this organism.
Class: Metabolism > Lipid metabolism

[Reactions]
* 3-Oxo-OPC8-CoA => OPC6-CoA. OPC6-CoA + Acetyl-CoA <=> CoA + 3-Oxo-OPC8-CoA (R07891, EC 2.3.1.16). Catalysed by acetyl-CoA acyltransferase: fadA (CLDAP_10710).
* 3-Oxo-OPC6-CoA => OPC4-CoA. OPC4-CoA + Acetyl-CoA <=> CoA + 3-Oxo-OPC6-CoA (R07895, EC 2.3.1.16). Catalysed by acetyl-CoA acyltransferase: fadA.
* 3-Oxo-OPC4-CoA => (+)-7-Isojasmonic acid CoA. (+)-7-Isojasmonic acid CoA + Acetyl-CoA <=> CoA + 3-Oxo-OPC4-CoA (R07899, EC 2.3.1.16). Catalysed by acetyl-CoA acyltransferase: fadA.
